Organism: Drosophila sechellia. Proteins placed by automatic annotation (unreviewed entries).

Other members. Genes: Dsec\GM22781 (Dsec_GM22781, B4I6Y1)

Pathway: sulfur metabolism (energy metabolism) in Drosophila sechellia.
